Organism: Priestia veravalensis. Proteins placed by automatic annotation (unreviewed entries).

Sub-pathway: L-tryptophan from chorismate
Step 1 of 5: anthranilate synthase (EC 4.1.3.27). Genes: trpE (AS180_01450, A0A0V8JR83)
  chorismate + L-glutamine = anthranilate + pyruvate + L-glutamate + H(+) [RHEA:21732]
Step 2 of 5: anthranilate phosphoribosyltransferase (EC 2.4.2.18). Genes: trpD (AS180_01445, A0A0V8JRP6)
  N-(5-phospho-beta-D-ribosyl)anthranilate + diphosphate = 5-phospho-alpha-D-ribose 1-diphosphate + anthranilate [RHEA:11768]
Step 3 of 5: phosphoribosylanthranilate isomerase (EC 5.3.1.24). Genes: trpF (AS180_01435, A0A0V8JRM1)
  N-(5-phospho-beta-D-ribosyl)anthranilate = 1-(2-carboxyphenylamino)-1-deoxy-D-ribulose 5-phosphate [RHEA:21540]
Step 4 of 5: indole-3-glycerol-phosphate synthase (EC 4.1.1.48). Genes: trpC (AS180_01440, A0A0V8JRD5)
  1-(2-carboxyphenylamino)-1-deoxy-D-ribulose 5-phosphate + H(+) = (1S,2R)-1-C-(indol-3-yl)glycerol 3-phosphate + CO2 + H2O [RHEA:23476]
Step 5 of 5: tryptophan synthase (EC 4.2.1.20). Genes: trpA (AS180_01425, A0A0V8JRC9), trpB (AS180_01430, A0A0V8JRG2)
  (1S,2R)-1-C-(indol-3-yl)glycerol 3-phosphate + L-serine = D-glyceraldehyde 3-phosphate + L-tryptophan + H2O [RHEA:10532]

Pathway: L-tryptophan biosynthesis (amino-acid biosynthesis) in Priestia veravalensis.
